One subsystem of EMBL GEMs Acetobacterium woodii DSM 1030, a genome-scale metabolic model of Acetobacterium woodii DSM 1030: 3 reactions and 2 genes.
The model file names no subsystems; reactions are grouped by the subsystem or pathway that their identifiers have in BiGG, VMH, KEGG or MetaCyc, so a group may be only a fragment of its pathway.

reaction | equation | compartment | EC | gene rule | PMID
Pyruvate carboxylase | ATP + Bicarbonate + Pyruvate → ADP + H+ + Oxaloacetate + Phosphate | cytosol | 6.4.1.1 | WP_014356972.1 | -
Pyruvate dehydrogenase (dihydrolipoamide dehydrogenase) reversible | NAD+ + Dihydrolipoamide → H+ + NADH + Lipoamide | cytosol | 1.8.1.4 | WP_014355641.1 | -
Oxoglutarate dehydrogenase (lipoamide) | 2-Oxoglutarate + H+ + Lipoamide ⇌ CO2 + S Succinyldihydrolipoamide | cytosol | 1.2.4.2 | - | -

Subsystem: TCA cycle